A KEGG organism pathway
Organism: Flagellatimonas centrodinii (Prokaryotes > Bacteria > other Gammaproteobacteria > Flagellatimonas)
Projected from a reference pathway through KEGG orthologs, so not all of it need apply to this organism.

## Reactions
  L-Glutamate => 2-Oxoglutarate. L-Glutamate + NAD+ + H2O <=> 2-Oxoglutarate + Ammonia + NADH + H+ (R00243, EC 1.4.1.2). Catalysed by glutamate dehydrogenase: JN531_010180.
  Taurine => 5-L-Glutamyl-taurine. (5-L-Glutamyl)-peptide + Taurine <=> Peptide + 5-L-Glutamyl-taurine (R01687, EC 2.3.2.2). Catalysed by gamma-glutamyltranspeptidase / glutathione hydrolase: ggt (JN531_002595).

The pathway described above: Taurine and hypotaurine metabolism - Flagellatimonas centrodinii
KEGG pathway fce00430
Class: Metabolism > Metabolism of other amino acids
